Monobactam biosynthesis - Occallatibacter bavaricus
KEGG pathway obv00261
Organism: Occallatibacter bavaricus (Prokaryotes > Bacteria > Acidobacteriota > Occallatibacter)
The steps and any description are KEGG's general ones. This genome's genes are matched to them by orthology.
Only part of this genome's gene assignments is listed here.
Class: Metabolism > Biosynthesis of other secondary metabolites

Reactions:
- Sulfate => Adenylyl sulfate. ATP + Sulfate <=> Diphosphate + Adenylyl sulfate (R00529, EC 2.7.7.4). Catalysed by sulfate adenylyltransferase subunit 2: cysD (P8935_02295).
